# Protein biosynthesis > aminoacyl-tRNA synthetase activities > leucine-tRNA ligase

Organism: Setaria viridis
Source: MapMan bin assignment (PLAZA 5.0)

Genes assigned to this bin (3):
- LOC117847921 (leucine--tRNA ligase, cytoplasmic)
- LOC117859341 (leucine--tRNA ligase, chloroplastic/mitochondrial)
- Sevir.3G346600

Identifier: 17.2.12
Parent bin: Protein biosynthesis > aminoacyl-tRNA synthetase activities
